Glycolate biosynthesis in Brenneria corticis

Class: Organic acid metabolism. Proteins placed by automatic annotation (unreviewed entries).

Sub-pathway: glycolate from 2-phosphoglycolate
Step 1 of 1: phosphoglycolate phosphatase (EC 3.1.3.18). Genes: DDT56_13090 (A0A2U1TZE3)
  2-phosphoglycolate + H2O = glycolate + phosphate [RHEA:14369]
